Organism: Physcomitrella patens
Source: PlantRegMap
Method: promoter scan with the factor's binding motif, no further support

Genes with the motif in their promoter (165):
Pp3c10_12159 Pp3c10_22160 Pp3c10_22789 Pp3c11_11180 Pp3c11_19560 Pp3c11_19567 Pp3c11_22640 Pp3c11_23220 Pp3c11_6970 Pp3c11_8940 Pp3c11_9330 Pp3c12_13740 Pp3c12_16460 Pp3c12_24560 Pp3c12_4840 Pp3c12_8660 Pp3c13_14870 Pp3c13_18176 Pp3c13_20360 Pp3c13_5830 Pp3c14_12710 Pp3c14_7160 Pp3c14_9750 Pp3c15_10830 Pp3c15_15190
Pp3c15_16350 Pp3c15_18470 Pp3c15_21510 Pp3c15_22880 Pp3c15_23540 Pp3c15_25980 Pp3c15_4870 Pp3c15_6290 Pp3c16_12420 Pp3c16_12540 Pp3c16_13060 Pp3c16_16500 Pp3c16_16540 Pp3c16_21950 Pp3c16_5740 Pp3c16_6910 Pp3c16_70 Pp3c17_10200 Pp3c17_13110 Pp3c17_13780 Pp3c17_13919 Pp3c17_18030 Pp3c17_21830 Pp3c17_6510 Pp3c17_9100
Pp3c18_1450 Pp3c18_18830 Pp3c18_630 Pp3c18_680 Pp3c19_11400 Pp3c19_2000 Pp3c19_7500 Pp3c1_1790 Pp3c1_19420 Pp3c1_20100 Pp3c1_21780 Pp3c1_23900 Pp3c1_32249 Pp3c1_41910 Pp3c1_42450 Pp3c1_42480 Pp3c20_12240 Pp3c20_18540 Pp3c20_19140 Pp3c20_20740 Pp3c20_21061 Pp3c20_22730 Pp3c20_22890 Pp3c21_12130 Pp3c21_20979
Pp3c21_21470 Pp3c22_10620 Pp3c22_1230 Pp3c22_12448 Pp3c22_13010 Pp3c22_13030 Pp3c22_13060 Pp3c22_14350 Pp3c22_14360 Pp3c22_17630 Pp3c22_1790 Pp3c22_1800 Pp3c22_2050 Pp3c22_22330 Pp3c22_7210 Pp3c22_8260 Pp3c23_12750 Pp3c23_20720 Pp3c24_11670 Pp3c24_11800 Pp3c24_15391 Pp3c24_18690 Pp3c24_20390 Pp3c24_2690 Pp3c25_14501
Pp3c25_1990 Pp3c25_2000 Pp3c25_7190 Pp3c26_10790 Pp3c26_6460 Pp3c27_1640 Pp3c27_1650 Pp3c27_290 Pp3c27_4680 Pp3c27_6100 Pp3c27_8190 Pp3c27_8740 Pp3c2_10280 Pp3c2_16220 Pp3c2_16228 Pp3c2_16240 Pp3c2_19640 Pp3c2_27480 Pp3c2_6120 Pp3c3_15124 Pp3c3_19510 Pp3c3_21620 Pp3c3_23770 Pp3c3_2580 Pp3c3_30150
Pp3c4_11220 Pp3c4_14820 Pp3c4_15310 Pp3c4_17220 Pp3c4_17740 Pp3c4_21500 Pp3c4_21510 Pp3c4_2680 Pp3c5_19490 Pp3c5_24650 Pp3c5_28010 Pp3c5_8810 Pp3c6_11730 Pp3c6_14570 Pp3c6_16260 Pp3c6_19010 Pp3c6_20620 Pp3c6_20630 Pp3c6_22200 Pp3c6_6890 Pp3c7_15830 Pp3c7_18050 Pp3c7_20040 Pp3c7_20600 Pp3c7_20921
Pp3c7_3360 Pp3c7_4620 Pp3c8_11120 Pp3c8_13180 Pp3c8_2050 Pp3c8_22202 Pp3c8_5048 Pp3c8_7230 Pp3c9_10510 Pp3c9_17450 Pp3c9_18260 Pp3c9_26150 Pp3c9_590 Pp3s46_210 Pp3s46_220

Regulon: Pp3c15_4400 targets
